Glyoxylate Metabolism in Aminobacterium colombiense DSM 12261
Subsystem of EMBL GEMs Aminobacterium colombiense DSM 12261, a genome-scale metabolic model of Aminobacterium colombiense DSM 12261. It holds 3 reactions and 1 gene.
The model file names no subsystems; reactions are grouped by the subsystem or pathway that their identifiers have in BiGG, VMH, KEGG or MetaCyc, so a group may be only a fragment of its pathway.

- Glyoxylate + H+ + Nicotinamide adenine dinucleotide - reduced => Glycolate + Nicotinamide adenine dinucleotide in the cytosol. Glycolate dehydrogenase (NAD) (EC 1.1.1.79), encoded by AMICO_RS06025.
- Glyoxylate + H+ + Nicotinamide adenine dinucleotide phosphate - reduced => Glycolate + Nicotinamide adenine dinucleotide phosphate in the cytosol. Glycolate dehydrogenase (NADP) (EC 1.1.1.79), encoded by AMICO_RS06025.
- ATP + Coenzyme A + Oxalate => AMP + Oxalyl-CoA + Diphosphate in the cytosol. OXACOAL (EC 6.2.1.8), no gene assigned.